A KEGG organism pathway
Organism: Syntrophothermus lipocalidus (Prokaryotes > Bacteria > Clostridia > Syntrophothermus)
Derived from the reference map by orthology, which does not show that the pathway is active here.

[Genes]
Slip_0158: Glycosyl transferase, family 4, conserved region [K02851; EC 2.7.8.33, 2.7.8.35]

The pathway described above: O-Antigen repeat unit biosynthesis - Syntrophothermus lipocalidus
KEGG pathway slp00542
Class: Metabolism > Glycan biosynthesis and metabolism
